Organism: Triticum dicoccoides
Source: MapMan bin assignment (PLAZA 5.0)

Genes assigned to this bin (2):
- TRIDC2AG074190
- TRIDC2BG080840

MapMan bin: Photosynthesis > photophosphorylation > chlororespiration > NADH dehydrogenase-like (NDH) complex > assembly and maintenance > assembly factor (CRR9)
Identifier: 1.1.8.1.6.10
Parent bin: Photosynthesis > photophosphorylation > chlororespiration > NADH dehydrogenase-like (NDH) complex > assembly and maintenance
